Carnitine metabolism in Arminella tubonensis

Class: Amine and polyamine metabolism. Proteins placed by automatic annotation (unreviewed entries).

Member: carnitine 3-dehydrogenase (EC 1.1.1.108). Genes: CPY51_21895 (A0A2W4EIT0)
  carnitine + NAD(+) = 3-dehydrocarnitine + NADH + H(+) [RHEA:19265]
